Organism: Oryza brachyantha
Source: MapMan bin assignment (PLAZA 5.0)

Genes assigned to this bin (2):
- EFTS
- LOC102712379 (elongation factor Ts, mitochondrial)

MapMan bin: Protein biosynthesis > organelle machinery > translation elongation > elongation factor (EF-Ts)
Identifier: 17.7.4.2
Parent bin: Protein biosynthesis > organelle machinery > translation elongation
